A KEGG organism pathway
Organism: Methylobacterium indicum (Prokaryotes > Bacteria > Alphaproteobacteria > Methylobacterium)
Genes are placed on KEGG's reference pathway by orthology. The organism may not use every step.

## Genes
  rpoB (mvi_12460): DNA-directed RNA polymerase subunit beta [K03043; EC 2.7.7.6]
  rpoC (mvi_12450): DNA-directed RNA polymerase subunit beta' [K03046; EC 2.7.7.6]
  rpoA (mvi_12140): DNA-directed RNA polymerase subunit alpha [K03040; EC 2.7.7.6]
  rpoZ (mvi_34230): DNA-directed RNA polymerase subunit omega [K03060; EC 2.7.7.6]

The pathway described above: RNA polymerase - Methylobacterium indicum
KEGG pathway mind03020
Class: Genetic Information Processing > Transcription
